# Glyoxylate and dicarboxylate metabolism - Psilocybe cubensis (magic mushroom)
KEGG pathway pcub00630
Organism: Psilocybe cubensis (magic mushroom) (Eukaryotes > Fungi > Basidiomycetes > Agaricomycetes)
The steps and any description are KEGG's general ones. This genome's genes are matched to them by orthology.
Class: Metabolism > Carbohydrate metabolism

## Glyoxylate cycle (module M00012, complete in this genome)
(1) Acetyl-CoA + Oxaloacetate <=> Citrate. Citrate + CoA <=> Acetyl-CoA + H2O + Oxaloacetate (R00351, EC 2.3.3.1, 2.3.3.5). Catalysed by citrate synthase: JR316_0003822, JR316_0005942, JR316_0006059.
(2) Citrate <=> cis-Aconitate. Citrate <=> cis-Aconitate + H2O (R01325, EC 4.2.1.3). Catalysed by aconitate hydratase: JR316_0011575.
(3) cis-Aconitate <=> Isocitrate. Isocitrate <=> cis-Aconitate + H2O (R01900, EC 4.2.1.3). Catalysed by aconitate hydratase: JR316_0011575.
(4) Isocitrate => Glyoxylate. Isocitrate <=> Succinate + Glyoxylate (R00479, EC 4.1.3.1). Catalysed by isocitrate/methylisocitrate lyase: JR316_0000393, JR316_0007102.
(5) Acetyl-CoA + Glyoxylate <=> (S)-Malate. (S)-Malate + CoA <=> Acetyl-CoA + H2O + Glyoxylate (R00472, EC 2.3.3.9). Catalysed by malate synthase: JR316_0001758.
(6) (S)-Malate <=> Oxaloacetate. (S)-Malate + NAD+ <=> Oxaloacetate + NADH + H+ (R00342, EC 1.1.1.37). Catalysed by malate dehydrogenase: JR316_0005349, JR316_0010860.

## Photorespiration (module M00532, partly present)
(1) D-Ribulose 1,5-bisphosphate => 2-Phosphoglycolate + 3-Phospho-D-glycerate. Reaction R03140. No gene is listed for this step.
(2) 2-Phosphoglycolate => Glycolate. Reaction R01334. No gene is listed for this step.
(3) Glycolate + Oxygen <=> Glyoxylate + Hydrogen peroxide. Reaction R00475. No gene is listed for this step.
(4) Hydrogen peroxide => Oxygen. 2 Hydrogen peroxide <=> Oxygen + 2 H2O (R00009, EC 1.11.1.6). Catalysed by catalase: JR316_0003553, JR316_0009857, JR316_0011499.
(5) From the product of step 3: Glyoxylate + L-Glutamate => 2-Oxoglutarate + Glycine. Glycine + 2-Oxoglutarate <=> Glyoxylate + L-Glutamate (R00372, EC 2.6.1.44). Catalysed by alanine-glyoxylate transaminase / serine-glyoxylate transaminase / serine-pyruvate transaminase: JR316_0008261, JR316_0008265.
Alternative to step 5: Glyoxylate => Glycine. L-Alanine + Glyoxylate <=> Pyruvate + Glycine (R00369, EC 2.6.1.44). Catalysed by alanine-glyoxylate transaminase / serine-glyoxylate transaminase / serine-pyruvate transaminase: JR316_0008261, JR316_0008265.
(6) Glycine => L-Serine. 5,10-Methylenetetrahydrofolate + Glycine + H2O <=> Tetrahydrofolate + L-Serine (R00945, EC 2.1.2.1). Catalysed by glycine hydroxymethyltransferase: JR316_0010226.
(7) L-Serine + Glyoxylate <=> Hydroxypyruvate + Glycine (R00588, EC 2.6.1.45). Catalysed by alanine-glyoxylate transaminase / serine-glyoxylate transaminase / serine-pyruvate transaminase: JR316_0008261, JR316_0008265.
(8) Hydroxypyruvate => D-Glycerate. D-Glycerate + NAD+ <=> Hydroxypyruvate + NADH + H+ (R01388, EC 1.1.1.26, 1.1.1.81). Catalysed by glyoxylate reductase: JR316_0002381; glyoxylate/hydroxypyruvate reductase: JR316_0010062. Alternatively: D-Glycerate + NADP+ <=> Hydroxypyruvate + NADPH + H+ (R01392, EC 1.1.1.79, 1.1.1.81). Catalysed by glyoxylate/hydroxypyruvate reductase: JR316_0010062.
(9) D-Glycerate => 3-Phospho-D-glycerate. Reaction R01514. No gene is listed for this step.
(10) From the product of step 7: Glycine => Ammonia. Glycine + Tetrahydrofolate + NAD+ <=> 5,10-Methylenetetrahydrofolate + Ammonia + CO2 + NADH + H+ (R01221, EC 1.4.1.27). Catalysed by glycine cleavage system P protein (glycine dehydrogenase): JR316_0000573; dihydrolipoyl dehydrogenase: JR316_0011840; glycine cleavage system T protein (aminomethyltransferase): JR316_0007718; glycine cleavage system H protein: JR316_0000935.

## Further reactions
Acetyl-CoA => Acetoacetyl-CoA. 2 Acetyl-CoA <=> CoA + Acetoacetyl-CoA (R00238, EC 2.3.1.9). Catalysed by acetyl-CoA C-acetyltransferase: JR316_0005014.
Formate <=> CO2. Formate + NAD+ <=> H+ + CO2 + NADH (R00519, EC 1.17.1.9). Catalysed by formate dehydrogenase: JR316_0002015.
Glycolate <=> Glyoxylate. Glycolate + NADP+ <=> Glyoxylate + NADPH + H+ (R00465, EC 1.1.1.79). Catalysed by glyoxylate/hydroxypyruvate reductase: JR316_0010062.
Glycolate <=> Glyoxylate. Glycolate + NAD+ <=> Glyoxylate + NADH + H+ (R00717, EC 1.1.1.26). Catalysed by glyoxylate reductase: JR316_0002381.
L-Glutamate => L-Glutamine. ATP + L-Glutamate + Ammonia <=> ADP + Orthophosphate + L-Glutamine (R00253, EC 6.3.1.2). Catalysed by glutamine synthetase: JR316_0003857, JR316_0004827.
Acetate => Acetyl-CoA. ATP + Acetate + CoA <=> AMP + Diphosphate + Acetyl-CoA (R00235, EC 6.2.1.1). Catalysed by acetyl-CoA synthetase: JR316_0012920.
4-Hydroxy-2-oxoglutarate <=> Pyruvate + Glyoxylate (R00470, EC 4.1.3.16). Catalysed by 4-hydroxy-2-oxoglutarate aldolase: JR316_0006081.
N-Formylderivatives => Formate. Formamide + H2O <=> Formate + Ammonia (R00524, EC 3.5.1.49). Catalysed by formamidase: JR316_0006370.

## Compounds on the reference map, across all species
Oxygen; CO2; Ammonia; Pyruvate; Acetyl-CoA; L-Glutamate; 2-Oxoglutarate; Hydrogen peroxide; Acetate; Oxaloacetate; Glycine; Succinate; Glyoxylate; Formate; L-Glutamine; L-Serine; Succinyl-CoA; Propanoyl-CoA; Glycerone phosphate; Butanoyl-CoA; (S)-Malate; Citrate; Glycolate; Hydroxypyruvate; 3-Phospho-D-glycerate; Oxalate; D-Glycerate; Glycolaldehyde; Isocitrate; Oxalyl-CoA; Acetoacetyl-CoA; cis-Aconitate; meso-Tartaric acid; 2-Phospho-D-glycerate; (S)-Methylmalonyl-CoA; Formyl-CoA; Crotonoyl-CoA; Pentanoyl-CoA; (R,R)-Tartaric acid; Dihydroxyfumarate; 2-Phosphoglycolate; 4-Hydroxy-2-oxoglutarate; 2-Hydroxy-3-oxopropanoate; D-Ribulose 1,5-bisphosphate; (R)-Methylmalonyl-CoA; Ethylene glycol; Mesaconate; 3-Ethylmalate; 3-Oxalomalate; 3-Propylmalate; Formyl phosphate; 2-Hydroxy-3-oxoadipate; 2-Hydroxy-3-oxosuccinate; trans-2,3-Epoxysuccinate; (R)-3-Hydroxybutanoyl-CoA; L-threo-3-Methylaspartate; L-Malyl-CoA; L-erythro-3-Methylmalyl-CoA; 2-Methylfumaryl-CoA; N-Formylderivatives; (2S)-Ethylmalonyl-CoA; (2S)-Methylsuccinyl-CoA; (2R)-Ethylmalonyl-CoA; D-Ribulose 1-phosphate

## Modules complete in this genome
Glyoxylate cycle (M00012)
Glycine cleavage system (M00621)

## Related pathways
Glycolysis / Gluconeogenesis; Citrate cycle (TCA cycle); Pentose phosphate pathway; Ascorbate and aldarate metabolism; Fatty acid degradation; Purine metabolism; Alanine, aspartate and glutamate metabolism; Glycine, serine and threonine metabolism; Pyruvate metabolism; Vitamin B6 metabolism; Nitrogen metabolism
